Tetrahydrofolylpolyglutamate biosynthesis in Dinoponera quadriceps

Class: Cofactor biosynthesis. Proteins placed by automatic annotation (unreviewed entries).

Member: tetrahydrofolate synthase (EC 6.3.2.17). Genes: LOC106746075 (A0A6P3XH23)
  (6S)-5,6,7,8-tetrahydrofolyl-(gamma-L-Glu)(n) + L-glutamate + ATP = (6S)-5,6,7,8-tetrahydrofolyl-(gamma-L-Glu)(n+1) + ADP + phosphate + H(+) [RHEA:10580]
